MapMan bin: Protein modification > phosphorylation > protein serine/threonine phosphatase superfamily > PPP Fe-Zn-dependent phosphatase families > PP2A-class  phosphatase complexes > regulatory component B
Species: Helianthus annuus
Database: MapMan bin assignment (PLAZA 5.0)
Identifier: 18.4.25.1.2.2
Parent bin: Protein modification > phosphorylation > protein serine/threonine phosphatase superfamily > PPP Fe-Zn-dependent phosphatase families > PP2A-class  phosphatase complexes

Genes assigned to this bin (8):
HanXRQChr02g0031521 HanXRQChr04g0095761 HanXRQChr05g0139961 HanXRQChr05g0154611 HanXRQChr06g0173821 HanXRQChr09g0276351 HanXRQChr10g0313131 HanXRQChr12g0360731
